# Protein homeostasis > protein quality control > smallHsp holdase chaperone activities > class-M-II protein

Organism: Sequoiadendron giganteum
Source: MapMan bin assignment (PLAZA 5.0)

Genes assigned to this bin (1):
- SEGI_10361

Identifier: 19.1.8.9
Parent bin: Protein homeostasis > protein quality control > smallHsp holdase chaperone activities
